Alpha-ribazole biosynthesis in Spongiibacter nanhainus

Class: Nucleoside biosynthesis. Proteins placed by automatic annotation (unreviewed entries).

Sub-pathway: alpha-ribazole from 5,6-dimethylbenzimidazole
Step 1 of 2: nicotinate-nucleotide--dimethylbenzimidazole phosphoribosyltransferase (EC 2.4.2.21). Genes: cobT (I6N98_04405, A0A7T4URD4)
  5,6-dimethylbenzimidazole + nicotinate beta-D-ribonucleotide = alpha-ribazole 5'-phosphate + nicotinate + H(+) [RHEA:11196]
